L-leucine biosynthesis in Pseudomonas agarici

Class: Amino-acid biosynthesis. Proteins placed by automatic annotation (unreviewed entries).

Sub-pathway: L-leucine from 3-methyl-2-oxobutanoate
Step 1 of 4: 2-isopropylmalate synthase (EC 2.3.3.13). Genes: leuA (AWM79_17240, A0A0X1T579)
  3-methyl-2-oxobutanoate + acetyl-CoA + H2O = (2S)-2-isopropylmalate + CoA + H(+) [RHEA:21524]
Step 2 of 4: 3-isopropylmalate dehydratase (EC 4.2.1.33). Genes: leuD (AWM79_20995, A0A0X1T698), leuC (AWM79_21000, A0A0X1T6Q5)
  (2R,3S)-3-isopropylmalate = (2S)-2-isopropylmalate [RHEA:32287]
Step 3 of 4: 3-isopropylmalate dehydrogenase (EC 1.1.1.85). Genes: leuB (AWM79_20990, A0A0X1T6A9)
  (2R,3S)-3-isopropylmalate + NAD(+) = 4-methyl-2-oxopentanoate + CO2 + NADH [RHEA:32271]
Step 4 of 4: branched-chain-amino-acid transaminase (EC 2.6.1.42). Genes: AWM79_07805 (A0A0X1SZG9)
  L-leucine + 2-oxoglutarate = 4-methyl-2-oxopentanoate + L-glutamate [RHEA:18321]
  L-isoleucine + 2-oxoglutarate = (S)-3-methyl-2-oxopentanoate + L-glutamate [RHEA:24801]
  L-valine + 2-oxoglutarate = 3-methyl-2-oxobutanoate + L-glutamate [RHEA:24813]
